# Lipid metabolism > fatty acid metabolism > fatty acid degradation > auxiliary degradation activities

Organism: Solanum tuberosum
Source: MapMan bin assignment (Mercator4 v7, UniTato)

Lipid metabolism > fatty acid metabolism > fatty acid degradation > auxiliary degradation activities > dodecenoyl-CoA isomerase (4):
Soltu.DM.06G014660 Soltu.DM.06G014670 Soltu.DM.05G001520 Soltu.DM.01G032180

Lipid metabolism > fatty acid metabolism > fatty acid degradation > auxiliary degradation activities > dienoyl-CoA isomerase (1):
Soltu.DM.05G012450

5 > 1 > 9 > 4 > 3 (1):
Soltu.DM.07G028610

Lipid metabolism > fatty acid metabolism > fatty acid degradation > auxiliary degradation activities > acyl-CoA thioesterase (4):
- Soltu.DM.04G001960
- Soltu.DM.04G001980
- Soltu.DM.04G001990
- Soltu.DM.04G002110

Identifier: 5.1.9.4
Parent bin: Lipid metabolism > fatty acid metabolism > fatty acid degradation
Child terms with annotated genes: Lipid metabolism > fatty acid metabolism > fatty acid degradation > auxiliary degradation activities > dodecenoyl-CoA isomerase (4); Lipid metabolism > fatty acid metabolism > fatty acid degradation > auxiliary degradation activities > dienoyl-CoA isomerase (1); 5 > 1 > 9 > 4 > 3 (1); Lipid metabolism > fatty acid metabolism > fatty acid degradation > auxiliary degradation activities > acyl-CoA thioesterase (4)
